Organism: Paenibacillus pinisoli. Proteins placed by automatic annotation (unreviewed entries).

Member: glycerol-3-phosphate dehydrogenase [NAD(P)(+)] (EC 1.1.1.94); glycerol-3-phosphate dehydrogenase (NAD(+)) (EC 1.1.1.8). Genes: gpsA (D3P09_20470, A0A3A6PD63)
  sn-glycerol 3-phosphate + NAD(+) = dihydroxyacetone phosphate + NADH + H(+) [RHEA:11092]
  sn-glycerol 3-phosphate + NADP(+) = dihydroxyacetone phosphate + NADPH + H(+) [RHEA:11096]
Member: heptaprenylglyceryl phosphate synthase (EC 2.5.1.n9). Genes: pcrB (D3P09_26125, A0A3A6P8M7)
  sn-glycerol 1-phosphate + all-trans-heptaprenyl diphosphate = 3-heptaprenyl-sn-glycero-1-phosphate + diphosphate [RHEA:33495]

Pathway: glycerophospholipid metabolism (membrane lipid metabolism) in Paenibacillus pinisoli.
